Organism: Rattus rattus
Source: Rat Genome Database Pathway Ontology annotations
Evidence codes: ISO sequence orthology

Genes annotated directly: ISO from SMPDB (10):
Slc5a1, Atp1b4, Fxyd2, Atp1b1, Atp1a3, Atp1b3, Slc2a2, Lct, Atp1a1, Atp1b2

Pathway: lactose degradation pathway
The breaking down of lactose to its constituent sugars.
Identifier: PW:0001364
Parent terms: is a lactose metabolic pathway
